Organism: Paracoccus sigandri. Proteins placed by automatic annotation (unreviewed entries).

Sub-pathway: UDP from UMP (UMPK route)
Step 1 of 1: UMP kinase (EC 2.7.4.22). Genes: pyrH (D3P05_20625, A0A418ZWF6)
  UMP + ATP = UDP + ADP [RHEA:24400]

Sub-pathway: CTP from UDP
Step 2 of 2: CTP synthase (glutamine hydrolyzing) (EC 6.3.4.2). Genes: pyrG (D3P05_17895, A0A419A1B1)
  UTP + L-glutamine + ATP + H2O = CTP + L-glutamate + ADP + phosphate + 2 H(+) [RHEA:26426]
  UTP + NH4(+) + ATP = CTP + ADP + phosphate + 2 H(+) [RHEA:16597]
  L-glutamine + H2O = L-glutamate + NH4(+) [RHEA:15889]

Pathway: CTP biosynthesis via de novo pathway (pyrimidine metabolism) in Paracoccus sigandri.
